Pathway: Sesquiterpenoid and triterpenoid biosynthesis - Streptomyces microflavus
KEGG pathway sfi00909
Organism: Streptomyces microflavus (Prokaryotes > Bacteria > Actinomycetota > Streptomyces)
The steps and any description are KEGG's general ones. This genome's genes are matched to them by orthology.
Class: Metabolism > Metabolism of terpenoids and polyketides

Reactions
Squalene <=> Diploptene (R07322, EC 5.4.99.17). Catalysed by squalene-hopene/tetraprenyl-beta-curcumene cyclase: SFUL_6533.
Squalene => Diplopterol. Squalene + H2O <=> Diplopterol (R07323, EC 4.2.1.129). Catalysed by squalene-hopene/tetraprenyl-beta-curcumene cyclase: SFUL_6533.
trans,trans-Farnesyl diphosphate => (1E,4S,5E,7R)-Germacra-1(10),5-dien-11-ol. trans,trans-Farnesyl diphosphate + H2O <=> (1E,4S,5E,7R)-Germacra-1(10),5-dien-11-ol + Diphosphate (R07647, EC 4.2.3.22). Catalysed by germacradienol/geosmin synthase: SFUL_319.
(1E,4S,5E,7R)-Germacra-1(10),5-dien-11-ol => Geosmin. (1E,4S,5E,7R)-Germacra-1(10),5-dien-11-ol + H2O <=> Geosmin + Acetone (R09487, EC 4.1.99.16). Catalysed by germacradienol/geosmin synthase: SFUL_319.
trans,trans-Farnesyl diphosphate => (-)-Germacrene D. trans,trans-Farnesyl diphosphate <=> (-)-Germacrene D + Diphosphate (R07648, EC 4.2.3.75). Catalysed by germacradienol/geosmin synthase: SFUL_319.
trans,trans-Farnesyl diphosphate => (+)-beta-Caryophyllene. trans,trans-Farnesyl diphosphate <=> (+)-beta-Caryophyllene + Diphosphate (R09889, EC 4.2.3.89). Catalysed by (+)-beta-caryophyllene/(+)-caryolan-1-ol synthase: SFUL_5260.
(+)-beta-Caryophyllene => (+)-Caryolan-1-ol. (+)-beta-Caryophyllene + H2O <=> (+)-Caryolan-1-ol (R09835, EC 4.2.1.138). Catalysed by (+)-beta-caryophyllene/(+)-caryolan-1-ol synthase: SFUL_5260.
